One subsystem of Path2Models BMID000000141690, a genome-scale metabolic model of Photorhabdus luminescens subsp. laumondii (strain TT01): 18 reactions and 27 genes.
The model assigns no subsystems; reactions are grouped by the KEGG pathway of their KEGG reaction, so a group may be only a fragment of its pathway. Arrows are two-way because the pipeline did not curate directions.

1. Butanoyl-CoA:oxygen 2-oxidoreductase, EC 1.3.3.6, 1.3.8.1, 1.3.8.7, 1.3.99.-, 1.3.99.2, 1.3.99.3
   H(+) + crotonoyl-CoA(4-) + FADH2 <=> H(+) + butanoyl-CoA + FAD  (intracellular)
   Genes: plu1192 or plu2336

2. butanal:NAD+ oxidoreductase (CoA-acylating), EC 1.2.1.10, 1.2.1.57
   H(+) + NADH(2-) + butanoyl-CoA <=> butanal + CoA + NAD(+)  (intracellular)
   Genes: plu2496

3. (S)-3-Hydroxybutanoyl-CoA:NAD+ oxidoreductase, EC 1.1.1.157, 1.1.1.211, 1.1.1.35
   H(+) + NADH(2-) + acetoacetyl-CoA(4-) <=> (S)-3-hydroxybutanoyl-CoA(4-) + NAD(+)  (intracellular)
   Genes: plu3200 or plu4402

4. (S)-3-Hydroxybutanoyl-CoA hydro-lyase, EC 4.2.1.-, 4.2.1.116, 4.2.1.17, 4.2.1.55
   H2O + crotonoyl-CoA(4-) <=> (S)-3-hydroxybutanoyl-CoA(4-)  (intracellular)
   Genes: plu3200 or plu4402

5. (S)-3-Hydroxybutanoyl-CoA 3-epimerase, EC 5.1.2.3
   (R)-3-hydroxybutanoyl-CoA(4-) <=> (S)-3-hydroxybutanoyl-CoA(4-)  (intracellular)
   Genes: plu3200 or plu4402

6. (S)-3-Hydroxybutanoyl-CoA:NADP+ oxidoreductase, EC 1.1.1.157, 1.1.1.35
   H(+) + acetoacetyl-CoA(4-) + NADPH <=> (S)-3-hydroxybutanoyl-CoA(4-) + NADP(+)  (intracellular)
   Genes: plu3200 or plu4402

7. Succinate-semialdehyde:NADP+ oxidoreductase, EC 1.2.1.16, 1.2.1.79
   2 H(+) + succinate(2-) + NADPH <=> 4-oxobutanoate + H2O + NADP(+)  (intracellular)
   Genes: plu0984

8. Succinate-semialdehyde:NAD+ oxidoreductase, EC 1.2.1.16, 1.2.1.24
   2 H(+) + NADH(2-) + succinate(2-) <=> 4-oxobutanoate + H2O + NAD(+)  (intracellular)
   Genes: plu0984

9. Butanoyl-CoA:(acceptor) 2,3-oxidoreductase, EC 1.3.1.44, 1.3.8.1, 1.3.99.2
   H(+) + NADH(2-) + crotonoyl-CoA(4-) <=> butanoyl-CoA + NAD(+)  (intracellular)
   Genes: plu1192 or plu2336

10. Butanoyl-CoA:acetate CoA-transferase, EC 2.8.3.8
   acetyl-CoA(4-) + butyrate <=> butanoyl-CoA + acetate  (intracellular)
   Genes: plu3799 or plu3800

11. (E)-Glutaconate CoA-transferase, EC 2.8.3.12
   H(+) + 2-hydroxyglutarate(2-) + acetyl-CoA(4-) <=> acetate + 2-Hydroxyglutaryl-CoA  (intracellular)
   Genes: plu0143 or plu0144

12. Butanoate:CoA ligase (AMP-forming), EC 6.2.1.2, 6.2.1.30
   diphosphate(3-) + AMP + butanoyl-CoA <=> CoA + ATP + butyrate  (intracellular)
   Genes: plu3799 or plu3800

13. 4-aminobutanoate:2-oxoglutarate aminotransferase, EC 2.6.1.19
   4-oxobutanoate + L-glutamate <=> 4-aminobutanoate + 2-oxoglutarate  (intracellular)
   Genes: plu2347

14. 4-aminobutyrate transaminase (pyruvate dependent), EC 2.6.1.-, 2.6.1.96
   4-oxobutanoate + L-alanine zwitterion <=> 4-aminobutanoate + pyruvate  (intracellular)
   Genes: plu2347

15. pyruvate:pyruvate acetaldehydetransferase (decarboxylating), EC 2.2.1.6, 4.1.3.18
   H(+) + 2 pyruvate <=> CO(2) + 2-acetyllactate  (intracellular)
   Genes: plu3665 or plu3666 or plu4684 or plu4685

16. pyruvate:ferredoxin 2-oxidoreductase (CoA-acetylating), EC 1.2.7.-, 1.2.7.1
   H(+) + CO(2) + reduced ferredoxin + acetyl-CoA(4-) <=> CoA + oxidized ferredoxin + pyruvate  (intracellular)
   Genes: plu1613 or plu3621 or plu3622 or plu3623

17. Acetyl-CoA:formate C-acetyltransferase, EC 1.97.1.4, 2.3.1.54
   CoA + pyruvate <=> acetyl-CoA(4-) + formate  (intracellular)
   Genes: plu1613 or plu3621 or plu3622 or plu3623

18. Succinate:ubiquinone oxidoreductase, EC 1.3.5.1
   succinate(2-) + Ubiquinone <=> Ubiquinol + fumarate(2-)  (intracellular)
   Genes: plu1426 or plu1427 or plu1428 or plu1429 or plu4124 or plu4125 or plu4126 or plu4127

Genes: plu1192, plu2336, plu3200, plu4402, plu0984, plu2347, plu3665, plu3666, plu4684, plu4685, plu1613, plu3621, plu3622, plu3623, plu2496, plu3799, plu3800, plu0143, plu0144, plu1426, plu1427, plu1428, plu1429, plu4124, plu4125, plu4126, plu4127

Subsystem: Butanoate metabolism